A KEGG organism pathway
Organism: Streptomyces solicamelliae (Prokaryotes > Bacteria > Actinomycetota > Streptomyces)
Projected from a reference pathway through KEGG orthologs, so not all of it need apply to this organism.

Reaction sequence 1:
1. Choline => Betaine aldehyde. Choline + Oxygen <=> Betaine aldehyde + Hydrogen peroxide (R01022, EC 1.1.3.17). Catalysed by choline oxidase: ABZO31_30675.
2. Betaine aldehyde => Betaine. Betaine aldehyde + NAD+ + H2O <=> Betaine + NADH + 2 H+ (R02565, EC 1.2.1.8). Catalysed by betaine-aldehyde dehydrogenase: ABZO31_24450, ABZO31_24500, ABZO31_30685. Alternatively: Betaine aldehyde + NADP+ + H2O <=> Betaine + NADPH + 2 H+ (R02566, EC 1.2.1.8). Catalysed by betaine-aldehyde dehydrogenase: ABZO31_24450, ABZO31_24500, ABZO31_30685. Alternatively: Betaine aldehyde + Oxygen + H2O <=> Betaine + Hydrogen peroxide (R08211, EC 1.1.3.17). Catalysed by choline oxidase: ABZO31_30675.

Reaction sequence 2:
1. L-Methionine => S-Adenosyl-L-methionine. Orthophosphate + Diphosphate + S-Adenosyl-L-methionine <=> ATP + L-Methionine + H2O (R00177, EC 2.5.1.6). Catalysed by S-adenosylmethionine synthetase: metK (ABZO31_04865), metK (ABZO31_28440).
2. S-Adenosyl-L-methionine => S-Adenosyl-L-homocysteine. S-Adenosyl-L-methionine + DNA cytosine <=> S-Adenosyl-L-homocysteine + 5-Methylcytosine in DNA (R04858, EC 2.1.1.37). Catalysed by DNA (cytosine-5)-methyltransferase 1: dcm (ABZO31_12075).
3. S-Adenosyl-L-homocysteine => L-Homocysteine. S-Adenosyl-L-homocysteine + H2O <=> Adenosine + L-Homocysteine (R00192, EC 3.13.2.1). Catalysed by adenosylhomocysteinase: ahcY (ABZO31_12665).
4. L-Serine + L-Homocysteine => L-Cystathionine. L-Serine + L-Homocysteine <=> L-Cystathionine + H2O (R01290, EC 4.2.1.22). Catalysed by cystathionine beta-synthase: ABZO31_13015.

Reaction sequence 3 (genes listed for only part of it):
1. Tetrahydrofolate <=> 5,10-Methylenetetrahydrofolate. 5,10-Methylenetetrahydrofolate + Glycine + H2O <=> Tetrahydrofolate + L-Serine (R00945, EC 2.1.2.1). Catalysed by glycine hydroxymethyltransferase: glyA (ABZO31_20410), glyA (ABZO31_23020), glyA (ABZO31_23615).
2. 5,10-Methylenetetrahydrofolate <=> 5,10-Methenyltetrahydrofolate. 5,10-Methylenetetrahydrofolate + NADP+ <=> 5,10-Methenyltetrahydrofolate + NADPH (R01220, EC 1.5.1.5). Catalysed by methylenetetrahydrofolate dehydrogenase (NADP+) / methenyltetrahydrofolate cyclohydrolase: ABZO31_20355, ABZO31_32220.
3. 5,10-Methenyltetrahydrofolate <=> 10-Formyltetrahydrofolate. 5,10-Methenyltetrahydrofolate + H2O <=> 10-Formyltetrahydrofolate + H+ (R01655, EC 3.5.4.9). Catalysed by methylenetetrahydrofolate dehydrogenase (NADP+) / methenyltetrahydrofolate cyclohydrolase: ABZO31_20355, ABZO31_32220.
4. 10-Formyltetrahydrofolate <=> Tetrahydrofolate. Reaction R00943. No gene is listed for this step.

Further reactions:
  L-Cystathionine => L-Cysteine. L-Cystathionine + H2O <=> L-Cysteine + Ammonia + 2-Oxobutanoate (R01001, EC 4.4.1.1). Catalysed by cystathionine gamma-lyase: ABZO31_16475.
  Tetrahydrofolate + N,N-Dimethylglycine => 5,10-Methylenetetrahydrofolate + Sarcosine. N,N-Dimethylglycine + Tetrahydrofolate + Oxygen <=> Sarcosine + 5,10-Methylenetetrahydrofolate + Hydrogen peroxide (R01564, EC 1.5.3.10). Catalysed by dimethylglycine oxidase: ABZO31_30700.
  5-Methyltetrahydrofolate <=> Tetrahydrofolate. 5-Methyltetrahydrofolate + L-Homocysteine <=> Tetrahydrofolate + L-Methionine (R00946, EC 2.1.1.13). Catalysed by 5-methyltetrahydrofolate--homocysteine methyltransferase: metH (ABZO31_05790), metH (ABZO31_28495).
  Tetrahydrofolate <=> 5,10-Methylenetetrahydrofolate. [Protein]-S8-aminomethyldihydrolipoyllysine + Tetrahydrofolate <=> Dihydrolipoylprotein + 5,10-Methylenetetrahydrofolate + Ammonia (R04125, EC 2.1.2.10). Catalysed by glycine cleavage system T protein (aminomethyltransferase): gcvT (ABZO31_23625).
  5,10-Methylenetetrahydrofolate <=> Dihydrofolate. dUMP + 5,10-Methylenetetrahydrofolate <=> Dihydrofolate + dTMP (R02101, EC 2.1.1.45). Catalysed by thymidylate synthase: ABZO31_11175.
  5,10-Methylenetetrahydrofolate <=> Tetrahydrofolate. 5,10-Methylenetetrahydrofolate + dUMP + NADPH + H+ <=> Tetrahydrofolate + dTMP + NADP+ (R06613, EC 2.1.1.148). Catalysed by thymidylate synthase (FAD): thyX (ABZO31_24830).
  5,10-Methylenetetrahydrofolate => 5-Methyltetrahydrofolate. 5-Methyltetrahydrofolate + NAD+ <=> 5,10-Methylenetetrahydrofolate + NADH + H+ (R07168, EC 1.5.1.54). Catalysed by methylenetetrahydrofolate reductase (NADH): metF (ABZO31_08275), metF (ABZO31_28490).
  5,10-Methenyltetrahydrofolate => Folinic acid. Folinic acid <=> 5,10-Methenyltetrahydrofolate + H2O (R02300, EC 2.1.2.10). Catalysed by glycine cleavage system T protein (aminomethyltransferase): gcvT.
  Folinic acid => 5,10-Methenyltetrahydrofolate. ATP + Folinic acid + H+ <=> ADP + Orthophosphate + 5,10-Methenyltetrahydrofolate (R02301, EC 6.3.3.2). Catalysed by 5-formyltetrahydrofolate cyclo-ligase: ABZO31_13635.
  5,10-Methenyltetrahydrofolate => Tetrahydrofolate. 5'-Phosphoribosylglycinamide + 5,10-Methenyltetrahydrofolate + H2O <=> 5'-Phosphoribosyl-N-formylglycinamide + Tetrahydrofolate (R04326, EC 2.1.2.2). Catalysed by phosphoribosylglycinamide formyltransferase 1: purN (ABZO31_20320).
  10-Formyltetrahydrofolate => Tetrahydrofolate. 10-Formyltetrahydrofolate + H2O <=> Formate + Tetrahydrofolate (R00944, EC 3.5.1.10). Catalysed by formyltetrahydrofolate deformylase: purU (ABZO31_14225).
  10-Formyltetrahydrofolate <=> Tetrahydrofolate. 10-Formyltetrahydrofolate + 5'-Phosphoribosylglycinamide <=> Tetrahydrofolate + 5'-Phosphoribosyl-N-formylglycinamide (R04325, EC 2.1.2.2). Catalysed by phosphoribosylglycinamide formyltransferase 1: purN.
  10-Formyltetrahydrofolate <=> Tetrahydrofolate. 10-Formyltetrahydrofolate + 1-(5'-Phosphoribosyl)-5-amino-4-imidazolecarboxamide <=> Tetrahydrofolate + 1-(5'-Phosphoribosyl)-5-formamido-4-imidazolecarboxamide (R04560, EC 2.1.2.3). Catalysed by phosphoribosylaminoimidazolecarboxamide formyltransferase / IMP cyclohydrolase: purH (ABZO31_20325).
  L-Homocysteine => L-Methionine. S-Methyl-L-methionine + L-Homocysteine <=> 2 L-Methionine (R11063, EC 2.1.1.10). Catalysed by homocysteine S-methyltransferase: mmuM (ABZO31_25715).

Other genes on the map:
  gcvP (ABZO31_04305): (GenBank) aminomethyl-transferring glycine dehydrogenase [K00281; EC 1.4.4.2]
  lpdA (ABZO31_08665): (GenBank) dihydrolipoyl dehydrogenase [K00382; EC 1.8.1.4]
  lpdA (ABZO31_16330): (GenBank) dihydrolipoyl dehydrogenase [K00382; EC 1.8.1.4]
  gcvH (ABZO31_23620): (GenBank) glycine cleavage system protein GcvH [K02437]

Compounds on the reference map, across all species:
ATP; S-Adenosyl-L-methionine; S-Adenosyl-L-homocysteine; Glycine; L-Serine; L-Methionine; L-Cysteine; Tetrahydrofolate; Choline; 5,10-Methylenetetrahydrofolate; L-Homocysteine; Adenosine; Sarcosine; 10-Formyltetrahydrofolate; dTMP; dUMP; Dihydrofolate; 5-Methyltetrahydrofolate; 5,10-Methenyltetrahydrofolate; Folate; Betaine aldehyde; 5-Formiminotetrahydrofolate; Betaine; N,N-Dimethylglycine; L-Cystathionine; Folinic acid

This pathway is One carbon pool by folate - Streptomyces solicamelliae.
KEGG pathway ssoc00670
Class: Metabolism > Metabolism of cofactors and vitamins

Modules complete in this genome:
  Methionine degradation (M00035)
  Cysteine biosynthesis, homocysteine + serine => cysteine (M00338)
  Betaine biosynthesis, choline => betaine (M00555)
  Glycine cleavage system (M00621)

Related pathways:
  Glycine, serine and threonine metabolism; Cysteine and methionine metabolism; Folate biosynthesis
